One subsystem of EMBL GEMs Pseudomonas syringae pv syringae B728a, a genome-scale metabolic model of Pseudomonas syringae pv syringae B728a: 51 reactions and 33 genes.
The model file names no subsystems; reactions are grouped by the subsystem or pathway that their identifiers have in BiGG, VMH, KEGG or MetaCyc, so a group may be only a fragment of its pathway.

1. Acyl-CoA dehydrogenase (butanoyl-CoA), EC 1.3.99.3
   Butanoyl-CoA + FAD <=> Crotonoyl-CoA + FADH2  (cytosol)
   Genes: YP_233464.1 or YP_233613.1 or YP_234714.1 or YP_234855.1 or YP_235257.1 or YP_237742.1

2. 3-hydroxyacyl-CoA dehydratase (3-hydroxybutanoyl-CoA), EC 4.2.1.55
   (S)-3-Hydroxybutanoyl-CoA <=> Crotonoyl-CoA + H2O  (cytosol)
   Genes: YP_233842.1 or YP_234960.1 or YP_236102.1 or YP_236360.1

3. Acyl-CoA dehydrogenase (hexanoyl-CoA), EC 1.3.99.3
   FAD + Hexanoyl-CoA (n-C6:0CoA) <=> FADH2 + Trans-Hex-2-enoyl-CoA  (cytosol)
   Genes: YP_233464.1 or YP_233613.1 or YP_234714.1 or YP_234855.1 or YP_235257.1 or YP_237742.1

4. 3-hydroxyacyl-CoA dehydratase (3-hydroxyhexanoyl-CoA), EC 4.2.1.74
   (S)-3-Hydroxyhexanoyl-CoA <=> H2O + Trans-Hex-2-enoyl-CoA  (cytosol)
   Genes: YP_233842.1 or YP_236102.1 or YP_236360.1

5. Acyl-CoA dehydrogenase (octanoyl-CoA), EC 1.3.99.3
   FAD + Octanoyl-CoA (n-C8:0CoA) <=> FADH2 + Trans-Oct-2-enoyl-CoA  (cytosol)
   Genes: YP_233464.1 or YP_233613.1 or YP_234714.1 or YP_235257.1 or YP_237742.1

6. 3-hydroxyacyl-CoA dehydratase (3-hydroxyoctanoyl-CoA), EC 4.2.1.74
   (S)-3-Hydroxyoctanoyl-CoA <=> H2O + Trans-Oct-2-enoyl-CoA  (cytosol)
   Genes: YP_233842.1 or YP_236102.1 or YP_236360.1

7. Acyl-CoA dehydrogenase (dodecanoyl-CoA), EC 1.3.99.3
   Dodecanoyl-CoA (n-C12:0CoA) + FAD => Trans-Dodec-2-enoyl-CoA + FADH2  (cytosol)
   Genes: YP_233464.1 or YP_233613.1 or YP_234714.1 or YP_235257.1 or YP_237742.1

8. 3-hydroxyacyl-CoA dehydratase (3-hydroxydodecanoyl-CoA), EC 4.2.1.74
   (S)-3-Hydroxydodecanoyl-CoA <=> Trans-Dodec-2-enoyl-CoA + H2O  (cytosol)
   Genes: YP_233842.1 or YP_236102.1 or YP_236360.1

9. Acyl-CoA dehydrogenase (tetradecanoyl-CoA), EC 1.3.99.3
   FAD + Tetradecanoyl-CoA (n-C14:0CoA) <=> FADH2 + Trans-Tetradec-2-enoyl-CoA  (cytosol)
   Genes: YP_233464.1 or YP_233613.1 or YP_234714.1 or YP_235257.1 or YP_237742.1

10. 3-cis-2-trans-enoyl-CoA isomerase, EC 5.3.3.8
   Tetradecenoyl-CoA (n-C14:1CoA) <=> Trans-Tetradec-2-enoyl-CoA  (cytosol)
   Genes: YP_233842.1 or YP_233881.1

11. 3-hydroxyacyl-CoA dehydratase (3-hydroxytetradecanoyl-CoA), EC 4.2.1.74
   (S)-3-Hydroxytetradecanoyl-CoA <=> H2O + Trans-Tetradec-2-enoyl-CoA  (cytosol)
   Genes: YP_233842.1 or YP_236102.1 or YP_236360.1

12. Acyl-CoA dehydrogenase (octadecanoyl-CoA)
   FAD + Stearoyl-CoA (n-C18:0CoA) <=> FADH2 + Trans-Octadec-2-enoyl-CoA  (cytosol)
   Genes: YP_233464.1 or YP_233613.1 or YP_235257.1 or YP_237742.1

13. 3-cis-2-trans-enoyl-CoA isomerase, EC 5.3.3.8
   Octadecenoyl-CoA (n-C18:1CoA) <=> Trans-Octadec-2-enoyl-CoA  (cytosol)
   Genes: YP_233842.1 or YP_233881.1

14. 3-hydroxyacyl-CoA dehydratase (3-hydroxyoctadecanoyl-CoA), EC 4.2.1.134
   (S)-3-Hydroxyoctadecanoyl-CoA <=> H2O + Trans-Octadec-2-enoyl-CoA  (cytosol)
   Genes: YP_233842.1

15. 3-cis-2-trans-enoyl-CoA isomerase, EC 5.3.3.8
   Hexadecenoyl-CoA (n-C16:1CoA) <=> Trans-Hexadec-2-enoyl-CoA  (cytosol)
   Genes: YP_233842.1 or YP_233881.1

16. Acyl-CoA dehydrogenase (hexadecanoyl-CoA), EC 1.3.99.3
   FAD + Palmitoyl-CoA (n-C16:0CoA) <=> FADH2 + Trans-Hexadec-2-enoyl-CoA  (cytosol)
   Genes: YP_233464.1 or YP_233613.1 or YP_234714.1 or YP_235257.1 or YP_237742.1

17. 3-hydroxyacyl-CoA dehydratase (3-hydroxyhexadecanoyl-CoA), EC 4.2.1.74
   (S)-3-Hydroxyhexadecanoyl-CoA <=> H2O + Trans-Hexadec-2-enoyl-CoA  (cytosol)
   Genes: YP_233842.1 or YP_236102.1 or YP_236360.1

18. Acetyl-CoA C-acetyltransferase, EC 2.3.1.9
   2 Acetyl-CoA <=> Acetoacetyl-CoA + CoA  (cytosol)
   Genes: YP_233753.1 or YP_233920.1 or YP_235802.1

19. 3-hydroxyacyl-CoA dehydrogenase (acetoacetyl-CoA), EC 1.1.1.35
   Acetoacetyl-CoA + H+ + NADH <=> (S)-3-Hydroxybutanoyl-CoA + NAD+  (cytosol)
   Genes: YP_235990.1

20. 3-hydroxyacyl-CoA dehydrogenase (acetoacetyl-CoA), EC 1.1.1.35
   (S)-3-Hydroxybutanoyl-CoA + NAD+ => Acetoacetyl-CoA + H+ + NADH  (cytosol)
   Genes: YP_233881.1 or YP_234960.1 or YP_236360.1

21. 3-ketoacyl-CoA thiolase, EC 2.3.1.9
   Acetoacetyl-CoA + CoA => 2 Acetyl-CoA  (cytosol)
   Genes: YP_233753.1 or YP_236103.1 or YP_236359.1

22. Acetyl-CoA C-acyltransferase (butanoyl-CoA) (r), EC 2.3.1.9
   Acetyl-CoA + Butanoyl-CoA <=> 3-Oxohexanoyl-CoA + CoA  (cytosol)
   Genes: YP_233753.1 or YP_235802.1

23. 3-hydroxyacyl-CoA dehydrogenase (3-oxohexanoyl-CoA), EC 1.1.1.35
   3-Oxohexanoyl-CoA + H+ + NADH <=> (S)-3-Hydroxyhexanoyl-CoA + NAD+  (cytosol)
   Genes: YP_235990.1

24. 3-hydroxyacyl-CoA dehydrogenase (3-oxohexanoyl-CoA), EC 1.1.1.35
   (S)-3-Hydroxyhexanoyl-CoA + NAD+ => 3-Oxohexanoyl-CoA + H+ + NADH  (cytosol)
   Genes: YP_233881.1 or YP_236360.1

25. Acetyl-CoA C-acyltransferase (hexanoyl-CoA) (r), EC 2.3.1.9
   Acetyl-CoA + Hexanoyl-CoA (n-C6:0CoA) <=> 3-Oxooctanoyl-CoA + CoA  (cytosol)
   Genes: YP_233753.1 or YP_235802.1

26. 3-hydroxyacyl-CoA dehydrogenase (3-oxooctanoyl-CoA), EC 1.1.1.35
   3-Oxooctanoyl-CoA + H+ + NADH <=> (S)-3-Hydroxyoctanoyl-CoA + NAD+  (cytosol)
   Genes: YP_235990.1

27. 3-hydroxyacyl-CoA dehydrogenase (3-oxooctanoyl-CoA), EC 1.1.1.35
   (S)-3-Hydroxyoctanoyl-CoA + NAD+ => 3-Oxooctanoyl-CoA + H+ + NADH  (cytosol)
   Genes: YP_233881.1 or YP_236360.1

28. Acetyl-CoA C-acyltransferase (octanoyl-CoA) (r), EC 2.3.1.9
   Acetyl-CoA + Octanoyl-CoA (n-C8:0CoA) <=> 3-Oxodecanoyl-CoA + CoA  (cytosol)
   Genes: YP_233753.1 or YP_235802.1

29. 3-hydroxyacyl-CoA dehydrogenase (3-oxodecanoyl-CoA), EC 1.1.1.35
   3-Oxodecanoyl-CoA + H+ + NADH <=> (S)-3-Hydroxydecanoyl-CoA + NAD+  (cytosol)
   Genes: YP_235990.1

30. 3-hydroxyacyl-CoA dehydratase (3-hydroxydecanoyl-CoA), EC 4.2.1.74
   (S)-3-Hydroxydecanoyl-CoA <=> Trans-Dec-2-enoyl-CoA + H2O  (cytosol)
   Genes: YP_233842.1 or YP_236102.1 or YP_236360.1

31. Acyl-CoA dehydrogenase (decanoyl-CoA), EC 1.3.99.3
   Decanoyl-CoA (n-C10:0CoA) + FAD <=> Trans-Dec-2-enoyl-CoA + FADH2  (cytosol)
   Genes: YP_233464.1 or YP_233613.1 or YP_234714.1 or YP_235257.1 or YP_237742.1

32. 3-hydroxyacyl-CoA dehydrogenase (3-oxodecanoyl-CoA), EC 1.1.1.35
   (S)-3-Hydroxydecanoyl-CoA + NAD+ => 3-Oxodecanoyl-CoA + H+ + NADH  (cytosol)
   Genes: YP_233881.1 or YP_236360.1

33. Acetyl-CoA C-acyltransferase (dodecanoyl-CoA) (r), EC 2.3.1.9
   Acetyl-CoA + Dodecanoyl-CoA (n-C12:0CoA) <=> 3-Oxotetradecanoyl-CoA + CoA  (cytosol)
   Genes: YP_233753.1 or YP_235802.1

34. 3-hydroxyacyl-CoA dehydrogenase (3-oxotetradecanoyl-CoA), EC 1.1.1.35
   3-Oxotetradecanoyl-CoA + H+ + NADH <=> (S)-3-Hydroxytetradecanoyl-CoA + NAD+  (cytosol)
   Genes: YP_235990.1

35. 3-hydroxyacyl-CoA dehydrogenase (3-oxotetradecanoyl-CoA), EC 1.1.1.35
   (S)-3-Hydroxytetradecanoyl-CoA + NAD+ => 3-Oxotetradecanoyl-CoA + H+ + NADH  (cytosol)
   Genes: YP_233881.1 or YP_236360.1

36. Acetyl-CoA C-acyltransferase (tetradecanoyl-CoA) (r), EC 2.3.1.9
   Acetyl-CoA + Tetradecanoyl-CoA (n-C14:0CoA) <=> 3-Oxohexadecanoyl-CoA + CoA  (cytosol)
   Genes: YP_233753.1 or YP_235802.1

37. 3-hydroxyacyl-CoA dehydrogenase (3-oxohexadecanoyl-CoA), EC 1.1.1.35
   3-Oxohexadecanoyl-CoA + H+ + NADH <=> (S)-3-Hydroxyhexadecanoyl-CoA + NAD+  (cytosol)
   Genes: YP_235990.1

38. 3-hydroxyacyl-CoA dehydrogenase (3-oxohexadecanoyl-CoA), EC 1.1.1.35
   (S)-3-Hydroxyhexadecanoyl-CoA + NAD+ => 3-Oxohexadecanoyl-CoA + H+ + NADH  (cytosol)
   Genes: YP_233881.1 or YP_236360.1

39. Acetyl-CoA acyltransferase (hexadecanoyl-CoA), (r)
   3-Oxooctadecanoyl-CoA + CoA <=> Acetyl-CoA + Palmitoyl-CoA (n-C16:0CoA)  (cytosol)
   Genes: YP_233753.1 or YP_235802.1

40. Acetyl-CoA carboxylase, EC 6.4.1.2
   Acetyl-CoA + ATP + Bicarbonate => ADP + H+ + Malonyl-CoA + Phosphate  (cytosol)
   Genes: YP_234448.2 and YP_234750.1 and YP_237468.1 and YP_237469.1

41. Malonyl-CoA-ACP transacylase, EC 2.3.1.86
   Acyl carrier protein + Malonyl-CoA <=> CoA + Malonyl-[acyl-carrier protein]  (cytosol)
   Genes: YP_233556.1 or YP_234732.1 or YP_237379.1 or (YP_233556.1 and YP_234734.1) or (YP_234734.1 and YP_237379.1)

42. Beta-ketoacyl-ACP synthase, EC 2.3.1.86
   Acetyl-ACP + H+ + Malonyl-[acyl-carrier protein] => Acyl carrier protein + Acetoacetyl-ACP + CO2  (cytosol)
   Genes: YP_233530.1 or YP_233533.1 or YP_235100.1 or YP_236898.1

43. Acetyl-CoA ACP transacylase, EC 2.3.1.86
   Acyl carrier protein + Acetyl-CoA <=> Acetyl-ACP + CoA  (cytosol)
   Genes: YP_233530.1 or YP_233533.1 or YP_235100.1 or YP_236898.1 or (YP_234734.1 and YP_236898.1)

44. Beta-ketoacyl-ACP synthase (2), EC 2.3.1.180
   Acetyl-CoA + H+ + Malonyl-[acyl-carrier protein] => Acetoacetyl-ACP + CO2 + CoA  (cytosol)
   Genes: YP_233530.1 or YP_233533.1 or YP_236537.1 or YP_236898.1

45. 3-hydroxy-myristoyl-ACP synthesis
   Dodecanoyl-ACP (n-C12:0ACP) + 2 H+ + Malonyl-[acyl-carrier protein] + NADPH => (R)-3-Hydroxytetradecanoyl-[acyl-carrier protein] + Acyl carrier protein + CO2 + NADP+  (cytosol)
   Genes: YP_233530.1 and YP_233752.1

46. Malonyl-ACP decarboxylase, EC 4.1.1.87
   H+ + Malonyl-[acyl-carrier protein] => Acetyl-ACP + CO2  (cytosol)
   Genes: YP_233530.1 or YP_233533.1 or YP_235100.1 or YP_236898.1 or (YP_233553.1 and YP_233554.1)

47. Acetyl-CoA C-acyltransferase (decanoyl-CoA) (r), EC 2.3.1.9
   3-Oxododecanoyl-CoA + CoA => Acetyl-CoA + Decanoyl-CoA (n-C10:0CoA)  (cytosol)
   Genes: YP_233753.1 or YP_235802.1

48. 3-hydroxyacyl-CoA dehydrogenase (3-oxododecanoyl-CoA), EC 1.1.1.35
   3-Oxododecanoyl-CoA + H+ + NADH <=> (S)-3-Hydroxydodecanoyl-CoA + NAD+  (cytosol)
   Genes: YP_235990.1

49. 3-hydroxyacyl-CoA dehydrogenase (3-oxododecanoyl-CoA), EC 1.1.1.35
   (S)-3-Hydroxydodecanoyl-CoA + NAD+ => 3-Oxododecanoyl-CoA + H+ + NADH  (cytosol)
   Genes: YP_233881.1 or YP_236360.1

50. 3-hydroxyacyl-CoA dehydrogenase (3-oxooctadecanoyl-CoA), peroxisomal, EC 1.1.1.35
   3-Oxooctadecanoyl-CoA + H+ + NADH <=> (S)-3-Hydroxyoctadecanoyl-CoA + NAD+  (cytosol)
   Genes: YP_235990.1

51. 3-hydroxyacyl-CoA dehydrogenase (3-oxooctadecanoyl-CoA), EC 1.1.1.35
   (S)-3-Hydroxyoctadecanoyl-CoA + NAD+ => 3-Oxooctadecanoyl-CoA + H+ + NADH  (cytosol)
   Genes: YP_233881.1

Genes: YP_233753.1, YP_233920.1, YP_235802.1, YP_234448.2, YP_234750.1, YP_237468.1, YP_237469.1, YP_233464.1, YP_233613.1, YP_234714.1, YP_234855.1, YP_235257.1, YP_237742.1, YP_233530.1, YP_233533.1, YP_235100.1, YP_236898.1, YP_234734.1, YP_233842.1, YP_233881.1, YP_234960.1, YP_236102.1, YP_236360.1, YP_235990.1, YP_236537.1, YP_233752.1, YP_236103.1, YP_236359.1, YP_233553.1, YP_233554.1, YP_233556.1, YP_234732.1, YP_237379.1

Subsystem: Membrane Lipid Metabolism